Organism: Romboutsia weinsteinii. Proteins placed by automatic annotation (unreviewed entries).

Sub-pathway: alpha-ribazole from 5,6-dimethylbenzimidazole
Step 1 of 2: nicotinate-nucleotide--dimethylbenzimidazole phosphoribosyltransferase (EC 2.4.2.21). Genes: cobT (CHL78_019125, A0A371IXP1)
  5,6-dimethylbenzimidazole + nicotinate beta-D-ribonucleotide = alpha-ribazole 5'-phosphate + nicotinate + H(+) [RHEA:11196]

Pathway: alpha-ribazole biosynthesis (nucleoside biosynthesis) in Romboutsia weinsteinii.
